APC:Cdc20 mediated degradation of cell cycle proteins prior to satisfation of the cell cycle checkpoint

Organism: Canis familiaris
Source: Reactome R-CFA-179419; GO: regulation of exit from mitosis (GO:0007096)

Inferred computationally, by protein orthology, from the curated human pathway; names of forms and residue numbers follow that pathway's proteins.

Part of: APC/C:Cdc20 mediated degradation of mitotic proteins
Child pathways:
- APC-Cdc20 mediated degradation of Nek2A
- Cdc20:Phospho-APC/C mediated degradation of Cyclin A

Participating genes (sub-pathways included) (60): A0A8I3NUE4, A0A8I3P6M7, A0A8I3PFZ3, A0A8I3PJW0, ADRM1, ANAPC1, ANAPC10, ANAPC11, ANAPC15, ANAPC16, ANAPC4, ANAPC5, ANAPC7, BUB1B, BUB3, CCNA1, CCNA2, CDC16, CDC20, CDC26, CDC27, CDK1, GFRA3, LOC100686569, LOC119876769, MAD2L1, NEK2, PSMA1, PSMA2, PSMA3, PSMA4, PSMA5, PSMA7, PSMB1, PSMB2, PSMB3, PSMB5, PSMB6, PSMB7, PSMC1, PSMC2, PSMC3, PSMC4, PSMC5, PSMC6, PSMD1, PSMD11, PSMD12, PSMD13, PSMD2, PSMD3, PSMD6, PSMD7, PSMD8, RPS27A, TMEM210, UBA52, UBE2C, UBE2E1, UBE2S